long-chain fatty acid activation

Organism: Zea mays P39
Source: MaizeGDB_E2P2_P39 E2P2 pathway table (computationally predicted pathway/genome database)

Identifier: PWY-5143
Synonyms: long-chain acyl-CoA synthetase pathway
Pathway class: Metabolite Activation; Fatty Acid and Lipid Biosynthesis
Evidence in the reference record: experimental

Summary (from the reference record of this pathway):
Acyl-CoA synthetases (ACS) are important in intracellular movements of fatty acids. Intracellular membranes are generally barriers of acyl-CoAs, thus fatty acid transport involves the generation of free fatty acids and subsequent activation to acyl-CoAs after crossing the membrane. Acyl-CoAs are substrates for the biosynthesis of seed storage lipids, membrane lipids, wax, cutin and suberin. In plant cells, ACS activity has been detected in plastids, oil bodies, peroxisomes, mitochondria, and the ER. The Arabidopsis genome has nine functional genes encoding acyl-CoA synthetase[PMID 12177484]. Genetic and biochemical evidence have sorted physiological roles for some of them. The plastidial LACS9 contributes to the activation of de novo synthesized fatty acids during their exporting from the chloroplast[PMID 12177483]. LACS6 and LACS7 are peroxisome-localized and are involved in fatty acids beta-oxidation (fatty acid β-oxidation II (peroxisome)) in the peroxisome[PMID 12366803]. LACS2 is required for cutin biosynthesis (cutin biosynthesis). LACS2 was shown to activate the cutin monomer 16-hydroxypalmitate[PMID 14973169]. The resulted 16-hydroxypalmitoyl-CoA is a substrate for the second hydroxylation to yield another cutin monomer 10,16-dihydroxypalmitate.

Steps:
1. a long-chain fatty acid + coenzyme A + ATP => a long-chain fatty acyl-CoA + diphosphate + AMP (EC 6.2.1.3; RXN-7904)
   enzyme: long-chain-fatty-acid--CoA ligase, encoded by Zm00040ab088810, Zm00040ab100310, Zm00040ab126440, Zm00040ab138740, Zm00040ab162630, Zm00040ab166990, Zm00040ab167120, Zm00040ab168400, Zm00040ab209280, Zm00040ab210070, Zm00040ab214550, Zm00040ab215690, Zm00040ab215700, Zm00040ab278930, Zm00040ab291210, Zm00040ab388960, Zm00040ab400490, Zm00040ab430440, Zm00040ab433810, Zm00040ab444200, Zm00040ab462170

Genes (21): Zm00040ab088810, Zm00040ab100310, Zm00040ab126440, Zm00040ab138740, Zm00040ab162630, Zm00040ab166990, Zm00040ab167120, Zm00040ab168400, Zm00040ab209280, Zm00040ab210070, Zm00040ab214550, Zm00040ab215690, Zm00040ab215700, Zm00040ab278930, Zm00040ab291210, Zm00040ab388960, Zm00040ab400490, Zm00040ab430440, Zm00040ab433810, Zm00040ab444200, Zm00040ab462170
